RNA Polymerase I Transcription Initiation

Organism: Saccharomyces cerevisiae
Source: Reactome R-SCE-73762; GO: transcription initiation at RNA polymerase I promoter (GO:0006361)

Inferred computationally, by protein orthology, from the curated human pathway; names of forms and residue numbers follow that pathway's proteins.

Parent pathway: RNA Polymerase I Promoter Clearance

Steps:

Step 1: Binding of RRN3 to RNA Polymerase I
Equation: RRN3 + RNA Polymerase I Holoenzyme => Active RNA Polymerase I
Location: nucleoplasm
Where:
  RNA Polymerase I Holoenzyme = complex of Ghost homologue of POLR1D, RPC40, ZNRD1 (RPA12), RPO26, POLR2L (RPB10), RPA135, Ghost homologue of CD3EAP, RPA43, RPB5, POLR2K (RPC10), RPA49, POLR1A (RPA190), RPB8
  Active RNA Polymerase I = complex of RRN3, RNA Polymerase I Holoenzyme
Evidence (PubMed): 27418309, 27418187

Members (12): RPA12, RPA135, RPA190, RPA43, RPA49, RPB10, RPB5, RPB8, RPC10, RPC40, RPO26, RRN3